Valine, leucine, and isoleucine metabolism in Lactobacillus crustorum MN047
Subsystem of EMBL GEMs Lactobacillus crustorum MN047, a genome-scale metabolic model of Lactobacillus crustorum MN047. It holds 5 reactions and 2 genes.
The model file names no subsystems; reactions are grouped by the subsystem or pathway that their identifiers have in BiGG, VMH, KEGG or MetaCyc, so a group may be only a fragment of its pathway.

reaction | equation | compartment | EC | gene rule | PMID
Acetolactate synthase | H+ + 2 Pyruvate -> (S)-2-Acetolactate + CO2 | cytosol | 2.2.1.6 | - | -
Isoleucine transaminase | 2-Oxoglutarate + L-Isoleucine <-> (S)-3-Methyl-2-oxopentanoate + L-Glutamate | cytosol | 2.6.1.42 | WP_057867612.1 | -
Leucine transaminase | 2-Oxoglutarate + L-Leucine <-> 4-Methyl-2-oxopentanoate + L-Glutamate | cytosol | 2.6.1.67 | WP_057867612.1 | -
Valine transaminase | 2-Oxoglutarate + L-Valine <-> 3-Methyl-2-oxobutanoate + L-Glutamate | cytosol | 2.6.1.6 | WP_057867612.1 | -
L-threonine deaminase | L-Threonine -> 2-Oxobutanoate + Ammonium | cytosol | 4.3.1.19 | WP_075888111.1 | -